Organism: Asparagus officinalis
Source: MapMan bin assignment (PLAZA 5.0)

Hydroxyproline (11):
evm.TU.AsparagusV1_03.2504.V1.1, evm.TU.AsparagusV1_05.2712.V1.1, evm.TU.AsparagusV1_04.2288.V1.1, evm.TU.AsparagusV1_06.1.V1.1, evm.TU.AsparagusV1_08.815.V1.1, evm.TU.AsparagusV1_07.1688.V1.1, evm.TU.AsparagusV1_07.3450.V1.1, evm.TU.AsparagusV1_07.3857.V1.1, evm.TU.AsparagusV1_09.1472.V1.1, evm.TU.AsparagusV1_03.1123.V1.1, evm.TU.AsparagusV1_06.1903.V1.1

Serine/threonine (4):
evm.TU.AsparagusV1_04.2045.V1.1, evm.TU.AsparagusV1_06.98.V1.1, evm.TU.AsparagusV1_08.2907.V1.1, evm.TU.AsparagusV1_10.1690.V1.1

MapMan bin: Protein modification > glycosylation > O-linked glycosylation
Identifier: 18.1.2
Parent bin: Protein modification > glycosylation
Child terms with annotated genes: Protein modification > glycosylation > O-linked glycosylation > hydroxyproline O-linked glycosylation (11); Protein modification > glycosylation > O-linked glycosylation > serine/threonine O-linked glycosylation (4)
